Pathway: Taurine and hypotaurine metabolism - Phodopus roborovskii (desert hamster)
KEGG pathway prob00430
Organism: Phodopus roborovskii (desert hamster) (Eukaryotes > Animals > Mammals > Rodents)
Projected from a reference pathway through KEGG orthologs, so not all of it need apply to this organism.
Class: Metabolism > Metabolism of other amino acids

[Reactions]
L-Cysteine => 3-Sulfino-L-alanine. L-Cysteine + Oxygen <=> 3-Sulfino-L-alanine (R00893, EC 1.13.11.20). Catalysed by cysteine dioxygenase: Cdo1 (127234105).
L-Cysteate => Taurine. L-Cysteate <=> Taurine + CO2 (R01682, EC 4.1.1.15, 4.1.1.29). Catalysed by glutamate decarboxylase: Gad1 (127222435), Gad2 (127237440); sulfinoalanine decarboxylase / aspartate 1-decarboxylase: Csad (127226130), Gadl1 (127234945).
Taurine => 5-L-Glutamyl-taurine. (5-L-Glutamyl)-peptide + Taurine <=> Peptide + 5-L-Glutamyl-taurine (R01687, EC 2.3.2.2). Catalysed by gamma-glutamyltranspeptidase / glutathione hydrolase: Ggt6 (127218966), Ggt7 (127228060); gamma-glutamyltranspeptidase / glutathione hydrolase / leukotriene-C4 hydrolase: Ggt1 (127224104), Ggt5 (127224105).
Taurine => Taurocholate. Choloyl-CoA + Taurine <=> CoA + Taurocholate (R03720, EC 2.3.1.65). Catalysed by bile acid-CoA:amino acid N-acyltransferase: 127224676, 127224678.
3-Sulfino-L-alanine => Hypotaurine. 3-Sulfino-L-alanine <=> Hypotaurine + CO2 (R02466, EC 4.1.1.15, 4.1.1.29). Catalysed by glutamate decarboxylase: Gad1, Gad2; sulfinoalanine decarboxylase / aspartate 1-decarboxylase: Csad, Gadl1.
Hypotaurine => Taurine. Hypotaurine + NADPH + H+ + Oxygen <=> Taurine + NADP+ + H2O (R12959, EC 1.8.1.-). Catalysed by dimethylaniline monooxygenase (N-oxide forming) / hypotaurine monooxygenase: 127223238, 127223243, 127223244, Fmo4 (127223491), Fmo1 (127223492), Fmo2 (127223494), 127223495, Fmo5 (127233004).
Cysteamine => Hypotaurine. Cysteamine + Oxygen <=> Hypotaurine (R02467, EC 1.13.11.19). Catalysed by cysteamine dioxygenase: Ado (127224066).
